Phosphotransferase system (PTS) - Alteromonas pelagimontana
KEGG pathway apel02060
Organism: Alteromonas pelagimontana (Prokaryotes > Bacteria > other Gammaproteobacteria > Alteromonas)
The steps and any description are KEGG's general ones. This genome's genes are matched to them by orthology.
Class: Environmental Information Processing > Membrane transport

Interactions and regulation (reference wiring, genes placed by orthology)
  Key: -> activation, -| inhibition, => induced expression, =| repressed expression, --- binding, -+- dissociation, ..> indirect effect, -/- lost interaction, ... state change.
  D-Glucose is linked to CA267_002055 [crr] (relation type not given)
  CA267_002055 [crr] is linked to D-Glucose 6-phosphate (relation type not given)
  Maltose/D-Glucose is linked to CA267_002055 [crr] (relation type not given)
  CA267_002055 [crr] is linked to Maltose 6'-phosphate/D-Glucose 6-phosphate (relation type not given)
  ptsP -> CA267_005410 [ptsO] (phosphorylation)
  CA267_005410 [ptsO] -> ptsN (phosphorylation)
  Arbutin/Salicin/Cellobiose is linked to CA267_002055 [crr] (relation type not given)
  CA267_002055 [crr] is linked to Arbutin 6-phosphate/Salicin 6-phosphate/6-Phospho-beta-D-glucosyl-(1,4)-D-glucose (relation type not given)
  Nitrogen is linked to ptsN (relation type not given)
  alpha,alpha-Trehalose is linked to CA267_002055 [crr] (relation type not given)
  CA267_002055 [crr] is linked to alpha,alpha'-Trehalose 6-phosphate (relation type not given)
  N-Acetylmuramate is linked to CA267_002055 [crr] (relation type not given)
  CA267_002055 [crr] is linked to N-Acetylmuramic acid 6-phosphate (relation type not given)

Genes
  CA267_002055: hypothetical protein [K02777; EC 2.7.1.-]
  ptsP (CA267_006230): phosphoenolpyruvate--protein phosphotransferase [K08484; EC 2.7.3.9]
  CA267_005410: HPr family phosphocarrier protein [K08485]
  ptsN (CA267_005400): PTS IIA-like nitrogen regulatory protein PtsN [K02806; EC 2.7.1.-]
